Glycogen biosynthesis in Bremerella volcania

Class: Glycan biosynthesis. Proteins placed by automatic annotation (unreviewed entries).

Member: glucose-1-phosphate adenylyltransferase (EC 2.7.7.27). Genes: glgC_2 (Pan97_48590, A0A518CEX0)
  alpha-D-glucose 1-phosphate + ATP + H(+) = ADP-alpha-D-glucose + diphosphate [RHEA:12120]
Member: starch synthase (EC 2.4.1.21). Genes: glgA_1 (Pan97_03980, A0A518C2H0)
  [(1->4)-alpha-D-glucosyl](n) + ADP-alpha-D-glucose = [(1->4)-alpha-D-glucosyl](n+1) + ADP + H(+) [RHEA:18189]
Other members. Genes: glgC_1 (Pan97_30370, A0A518C9U6), glgB_1 (Pan97_31560, A0A518CA57)
